Isopentenyl diphosphate biosynthesis via mevalonate pathway in Streptomyces longwoodensis

Class: Isoprenoid biosynthesis. Proteins placed by automatic annotation (unreviewed entries).

Other members. Genes: AQJ30_23270 (A0A101QTT6), AQJ30_23280 (A0A117QM47)
